Ribosome - Xenorhabdus nematophila ATCC 19061
KEGG pathway xne03010
Organism: Xenorhabdus nematophila ATCC 19061 (Prokaryotes > Bacteria > Enterobacteria > Xenorhabdus)
Genes are placed on KEGG's reference pathway by orthology. The organism may not use every step.
Class: Genetic Information Processing > Translation

Genes:
- LSU_RRNA (XNC1_rRNA0003): 23S ribosomal RNA [K01980]
- LSU_RRNA (XNC1_rRNA0007): 23S ribosomal RNA [K01980]
- LSU_RRNA (XNC1_rRNA0012): 23S ribosomal RNA [K01980]
- LSU_RRNA (XNC1_rRNA0016): 23S ribosomal RNA [K01980]
- LSU_RRNA (XNC1_rRNA0020): 23S ribosomal RNA [K01980]
- LSU_RRNA (XNC1_rRNA0023): 23S ribosomal RNA [K01980]
- LSU_RRNA (XNC1_rRNA0027): 23S ribosomal RNA [K01980]
- rplA (XNC1_4376): large subunit ribosomal protein L1 [K02863]
- rplJ (XNC1_4377): large subunit ribosomal protein L10 [K02864]
- rplK (XNC1_4375): large subunit ribosomal protein L11 [K02867]
- rplM (XNC1_4176): large subunit ribosomal protein L13 [K02871]
- rplN (XNC1_0328): large subunit ribosomal protein L14 [K02874]
- rplO (XNC1_0337): large subunit ribosomal protein L15 [K02876]
- rplP (XNC1_0325): large subunit ribosomal protein L16 [K02878]
- rplQ (XNC1_0344): large subunit ribosomal protein L17 [K02879]
- rplR (XNC1_0334): large subunit ribosomal protein L18 [K02881]
- rplS (XNC1_1272): large subunit ribosomal protein L19 [K02884]
- rplB (XNC1_0320): large subunit ribosomal protein L2 [K02886]
- rplT (XNC1_1828): large subunit ribosomal protein L20 [K02887]
- rplU (XNC1_0490): large subunit ribosomal protein L21 [K02888]
- rplV (XNC1_0322): large subunit ribosomal protein L22 [K02890]
- rplW (XNC1_0319): large subunit ribosomal protein L23 [K02892]
- rplX (XNC1_0329): large subunit ribosomal protein L24 [K02895]
- rplY (XNC1_3145): large subunit ribosomal protein L25 [K02897]
- rpmA (XNC1_0491): large subunit ribosomal protein L27 [K02899]
- rpmB (XNC1_0174): large subunit ribosomal protein L28 [K02902]
- rpmC (XNC1_0326): large subunit ribosomal protein L29 [K02904]
- rplC (XNC1_0317): large subunit ribosomal protein L3 [K02906]
- rpmD (XNC1_0336): large subunit ribosomal protein L30 [K02907]
- rpmF (XNC1_2739): large subunit ribosomal protein L32 [K02911]
- rpmG (XNC1_0173): large subunit ribosomal protein L33 [K02913]
- rpmH (XNC1_4646): large subunit ribosomal protein L34 [K02914]
- rpmI (XNC1_1827): large subunit ribosomal protein L35 [K02916]
- XNC1_0008: large subunit ribosomal protein L36 [K02919]
- rpmJ (XNC1_0339): large subunit ribosomal protein L36 [K02919]
- rplD (XNC1_0318): large subunit ribosomal protein L4 [K02926]
- rplE (XNC1_0330): large subunit ribosomal protein L5 [K02931]
- rplF (XNC1_0333): large subunit ribosomal protein L6 [K02933]
- rplL (XNC1_4378): large subunit ribosomal protein L7/L12 [K02935]
- rplI (XNC1_0468): large subunit ribosomal protein L9 [K02939]
- rpsA (XNC1_1565): small subunit ribosomal protein S1 [K02945]
- rpsJ (XNC1_0316): small subunit ribosomal protein S10 [K02946]
- rpsK (XNC1_0341): small subunit ribosomal protein S11 [K02948]
- rpsL (XNC1_4369): small subunit ribosomal protein S12 [K02950]
- rpsM (XNC1_0340): small subunit ribosomal protein S13 [K02952]
- rpsN (XNC1_0331): small subunit ribosomal protein S14 [K02954]
- rpsO (XNC1_0508): small subunit ribosomal protein S15 [K02956]
- rpsP (XNC1_1269): small subunit ribosomal protein S16 [K02959]
- rpsQ (XNC1_0327): small subunit ribosomal protein S17 [K02961]
- rpsR (XNC1_0467): small subunit ribosomal protein S18 [K02963]
- rpsS (XNC1_0321): small subunit ribosomal protein S19 [K02965]
- rpsB (XNC1_4007): small subunit ribosomal protein S2 [K02967]
- rpsT (XNC1_3785): small subunit ribosomal protein S20 [K02968]
- rpsU (XNC1_4093): small subunit ribosomal protein S21 [K02970]
- rpsC (XNC1_0323): small subunit ribosomal protein S3 [K02982]
- rpsD (XNC1_0342): small subunit ribosomal protein S4 [K02986]
- rpsE (XNC1_0335): small subunit ribosomal protein S5 [K02988]
- rpsF (XNC1_0465): small subunit ribosomal protein S6 [K02990]
- rpsG (XNC1_4370): small subunit ribosomal protein S7 [K02992]
- rpsH (XNC1_0332): small subunit ribosomal protein S8 [K02994]
- rpsI (XNC1_4175): small subunit ribosomal protein S9 [K02996]
